Organism: Mus musculus (translated from human by orthology)
Evidence: text mining, prediction, high-throughput screens or automatic expansion of pathway diagrams; not curated as such by hand

Text-mined or predicted regulation:
1. Egr1 (Early growth response protein 1) regulates transcription of [this gene product] [PAZAR, DoRothEA confidence D; PMID 20690147]
2. Transcription factors without a cited paper, each regulates transcription of [this gene product]: Cebpa, Ctcf, E2f1, Esr1, Ets1, Fos, Foxa1, Gata3, Hnf4a, Mitf, Spi1, Stat1, Tfap2c [PAZAR, DoRothEA confidence D]; Hsf1, Kdm5b, Mbd3, Mnt, Nr2f1, Prdm14, Setdb1, Zbtb7a [ReMap, DoRothEA confidence D]; Mycn [HOCOMOCO, JASPAR, ReMap, DoRothEA confidence C]; Tal1 [ENCODE-proximal]; Thap1 [JASPAR, ReMap, DoRothEA confidence C]; Znf263 [PAZAR, ReMap, DoRothEA confidence B]

Target: Col18a1
Identifier: D3Z556